# Protein biosynthesis > organelle machinery > plastidial ribosome > large ribosomal subunit proteome

Organism: Brassica oleracea
Source: MapMan bin assignment (PLAZA 5.0)

Protein biosynthesis > organelle machinery > plastidial ribosome > large ribosomal subunit proteome > component psRPL1 (1):
BolC4t24515H

Protein biosynthesis > organelle machinery > plastidial ribosome > large ribosomal subunit proteome > component psRPL12 (3):
BolC2t11513H, BolC7t44212H, BolC7t44213H

Protein biosynthesis > organelle machinery > plastidial ribosome > large ribosomal subunit proteome > component psRPL13 (1):
BolC6t40272H

Protein biosynthesis > organelle machinery > plastidial ribosome > large ribosomal subunit proteome > component psRPL14 (6):
- BolSC29t60530H
- BolSC29t60611H
- BolSC29t60629H
- BolSC35t60671H
- BolSC35t60728H
- BolSC49t61162H

Protein biosynthesis > organelle machinery > plastidial ribosome > large ribosomal subunit proteome > component psRPL15 (2):
BolC7t44030H BolC9t56063H

Protein biosynthesis > organelle machinery > plastidial ribosome > large ribosomal subunit proteome > component psRPL16 (4):
- BolSC29t60531H
- BolSC29t60612H
- BolSC35t60672H
- BolSC49t61161H

Protein biosynthesis > organelle machinery > plastidial ribosome > large ribosomal subunit proteome > component psRPL17 (2):
- BolC8t50549H
- BolC6t37390H

Protein biosynthesis > organelle machinery > plastidial ribosome > large ribosomal subunit proteome > component psRPL18 (1):
BolC8t47325H

Protein biosynthesis > organelle machinery > plastidial ribosome > large ribosomal subunit proteome > component psRPL19 (3):
BolC9t55812H, BolC8t48502H, BolC7t43629H

Protein biosynthesis > organelle machinery > plastidial ribosome > large ribosomal subunit proteome > component psRPL20 (5):
BolC2t08921H BolC6t36199H BolSC29t60477H BolSC29t60598H BolSC47t61086H

Protein biosynthesis > organelle machinery > plastidial ribosome > large ribosomal subunit proteome > component psRPL21 (1):
- BolC8t47836H

Protein biosynthesis > organelle machinery > plastidial ribosome > large ribosomal subunit proteome > component psRPL2 (2):
BolSC29t60533H BolSC45t60927H

Protein biosynthesis > organelle machinery > plastidial ribosome > large ribosomal subunit proteome > component psRPL22 (4):
BolC7t41707H, BolC9t56906H, BolSC29t60613H, BolSC35t60673H

Protein biosynthesis > organelle machinery > plastidial ribosome > large ribosomal subunit proteome > component psRPL23 (2):
- BolC2t10582H
- BolSC56t61242H

Protein biosynthesis > organelle machinery > plastidial ribosome > large ribosomal subunit proteome > component psRPL24 (2):
- BolC2t07786H
- BolC9t57371H

Protein biosynthesis > organelle machinery > plastidial ribosome > large ribosomal subunit proteome > component psRPL27 (1):
- BolC4t26396H

Protein biosynthesis > organelle machinery > plastidial ribosome > large ribosomal subunit proteome > component psRPL28 (2):
- BolC4t23134H
- BolC4t27775H

Protein biosynthesis > organelle machinery > plastidial ribosome > large ribosomal subunit proteome > component psRPL29 (2):
BolC2t12461H BolC3t18343H

Protein biosynthesis > organelle machinery > plastidial ribosome > large ribosomal subunit proteome > component psRPL31 (2):
- BolC4t21983H
- BolC6t39969H

Protein biosynthesis > organelle machinery > plastidial ribosome > large ribosomal subunit proteome > component psRPL32 (8):
BolC2t08924H, BolSC45t60913H, BolSC44t60819H, BolC2t10592H, BolC9t56809H, BolSC35t60700H, BolC9t56929H, BolSC29t60502H

Protein biosynthesis > organelle machinery > plastidial ribosome > large ribosomal subunit proteome > component psRPL33 (11):
- BolC2t08912H
- BolC4t25867H
- BolC6t36197H
- BolC8t52432H
- BolC9t53163H
- BolSC29t60475H
- BolSC29t60596H
- BolSC35t60656H
- BolSC35t60741H
- BolSC47t61088H
- BolSC49t61174H

Protein biosynthesis > organelle machinery > plastidial ribosome > large ribosomal subunit proteome > component psRPL34 (2):
BolC3t19807H BolC5t31496H

Protein biosynthesis > organelle machinery > plastidial ribosome > large ribosomal subunit proteome > component psRPL3 (1):
- BolC3t15219H

Protein biosynthesis > organelle machinery > plastidial ribosome > large ribosomal subunit proteome > component psRPL35 (2):
- BolC4t26923H
- BolC8t51529H

Protein biosynthesis > organelle machinery > plastidial ribosome > large ribosomal subunit proteome > component psRPL36 (5):
- BolC7t41709H
- BolSC35t60669H
- BolSC35t60730H
- BolSC29t60528H
- BolSC29t60609H

Protein biosynthesis > organelle machinery > plastidial ribosome > large ribosomal subunit proteome > component psPSRP5 (3):
BolC4t25241H, BolC6t37551H, BolC8t50834H

Protein biosynthesis > organelle machinery > plastidial ribosome > large ribosomal subunit proteome > component psPSRP6 (4):
- BolC9t58763H
- BolC3t13482H
- BolC9t58765H
- BolC2t06848H

Protein biosynthesis > organelle machinery > plastidial ribosome > large ribosomal subunit proteome > component psRPL4 (1):
- BolC5t29311H

Protein biosynthesis > organelle machinery > plastidial ribosome > large ribosomal subunit proteome > component psRPL5 (2):
- BolC3t16171H
- BolC9t53001H

Protein biosynthesis > organelle machinery > plastidial ribosome > large ribosomal subunit proteome > component psRPL6 (3):
- BolC2t07645H
- BolC5t29121H
- BolC8t52725H

Protein biosynthesis > organelle machinery > plastidial ribosome > large ribosomal subunit proteome > component psRPL9 (1):
- BolC1t03381H

Protein biosynthesis > organelle machinery > plastidial ribosome > large ribosomal subunit proteome > component psRPL10 or mtRPL10 (4):
BolC1t05226H, BolC2t06562H, BolC5t34212H, BolC9t59202H

Protein biosynthesis > organelle machinery > plastidial ribosome > large ribosomal subunit proteome > component psRPL11 (1):
BolC5t31976H

Identifier: 17.7.2.1
Parent bin: Protein biosynthesis > organelle machinery > plastidial ribosome
Child terms with annotated genes: Protein biosynthesis > organelle machinery > plastidial ribosome > large ribosomal subunit proteome > component psRPL1 (1); Protein biosynthesis > organelle machinery > plastidial ribosome > large ribosomal subunit proteome > component psRPL12 (3); Protein biosynthesis > organelle machinery > plastidial ribosome > large ribosomal subunit proteome > component psRPL13 (1); Protein biosynthesis > organelle machinery > plastidial ribosome > large ribosomal subunit proteome > component psRPL14 (6); Protein biosynthesis > organelle machinery > plastidial ribosome > large ribosomal subunit proteome > component psRPL15 (2); Protein biosynthesis > organelle machinery > plastidial ribosome > large ribosomal subunit proteome > component psRPL16 (4); Protein biosynthesis > organelle machinery > plastidial ribosome > large ribosomal subunit proteome > component psRPL17 (2); Protein biosynthesis > organelle machinery > plastidial ribosome > large ribosomal subunit proteome > component psRPL18 (1); Protein biosynthesis > organelle machinery > plastidial ribosome > large ribosomal subunit proteome > component psRPL19 (3); Protein biosynthesis > organelle machinery > plastidial ribosome > large ribosomal subunit proteome > component psRPL20 (5); Protein biosynthesis > organelle machinery > plastidial ribosome > large ribosomal subunit proteome > component psRPL21 (1); Protein biosynthesis > organelle machinery > plastidial ribosome > large ribosomal subunit proteome > component psRPL2 (2); Protein biosynthesis > organelle machinery > plastidial ribosome > large ribosomal subunit proteome > component psRPL22 (4); Protein biosynthesis > organelle machinery > plastidial ribosome > large ribosomal subunit proteome > component psRPL23 (2); Protein biosynthesis > organelle machinery > plastidial ribosome > large ribosomal subunit proteome > component psRPL24 (2); Protein biosynthesis > organelle machinery > plastidial ribosome > large ribosomal subunit proteome > component psRPL27 (1); Protein biosynthesis > organelle machinery > plastidial ribosome > large ribosomal subunit proteome > component psRPL28 (2); Protein biosynthesis > organelle machinery > plastidial ribosome > large ribosomal subunit proteome > component psRPL29 (2); Protein biosynthesis > organelle machinery > plastidial ribosome > large ribosomal subunit proteome > component psRPL31 (2); Protein biosynthesis > organelle machinery > plastidial ribosome > large ribosomal subunit proteome > component psRPL32 (8); Protein biosynthesis > organelle machinery > plastidial ribosome > large ribosomal subunit proteome > component psRPL33 (11); Protein biosynthesis > organelle machinery > plastidial ribosome > large ribosomal subunit proteome > component psRPL34 (2); Protein biosynthesis > organelle machinery > plastidial ribosome > large ribosomal subunit proteome > component psRPL3 (1); Protein biosynthesis > organelle machinery > plastidial ribosome > large ribosomal subunit proteome > component psRPL35 (2); Protein biosynthesis > organelle machinery > plastidial ribosome > large ribosomal subunit proteome > component psRPL36 (5); Protein biosynthesis > organelle machinery > plastidial ribosome > large ribosomal subunit proteome > component psPSRP5 (3); Protein biosynthesis > organelle machinery > plastidial ribosome > large ribosomal subunit proteome > component psPSRP6 (4); Protein biosynthesis > organelle machinery > plastidial ribosome > large ribosomal subunit proteome > component psRPL4 (1); Protein biosynthesis > organelle machinery > plastidial ribosome > large ribosomal subunit proteome > component psRPL5 (2); Protein biosynthesis > organelle machinery > plastidial ribosome > large ribosomal subunit proteome > component psRPL6 (3); Protein biosynthesis > organelle machinery > plastidial ribosome > large ribosomal subunit proteome > component psRPL9 (1); Protein biosynthesis > organelle machinery > plastidial ribosome > large ribosomal subunit proteome > component psRPL10 or mtRPL10 (4); Protein biosynthesis > organelle machinery > plastidial ribosome > large ribosomal subunit proteome > component psRPL11 (1)
